Glyoxylate and dicarboxylate metabolism - Pseudomonas marincola
KEGG pathway pmao00630
Organism: Pseudomonas marincola (Prokaryotes > Bacteria > other Gammaproteobacteria > Pseudomonas)
Derived from the reference map by orthology, which does not show that the pathway is active here.
Only part of this genome's gene assignments is listed here.
Class: Metabolism > Carbohydrate metabolism

[Glyoxylate cycle (module M00012, partly present)]
(1) Acetyl-CoA + Oxaloacetate <=> Citrate. Citrate + CoA <=> Acetyl-CoA + H2O + Oxaloacetate (R00351, EC 2.3.3.1, 2.3.3.5). Catalysed by citrate synthase: gltA (PMYSY11_2470); 2-methylcitrate synthase: prpC (PMYSY11_2688).
(2) Citrate <=> cis-Aconitate. Citrate <=> cis-Aconitate + H2O (R01325, EC 4.2.1.3). Catalysed by aconitate hydratase 2 / 2-methylisocitrate dehydratase: acnB (PMYSY11_2535); aconitate hydratase A / 2-methylisocitrate dehydratase: acnA (PMYSY11_2521).
(3) cis-Aconitate <=> Isocitrate. Isocitrate <=> cis-Aconitate + H2O (R01900, EC 4.2.1.3). Catalysed by aconitate hydratase 2 / 2-methylisocitrate dehydratase: acnB; aconitate hydratase A / 2-methylisocitrate dehydratase: acnA.
(4) Isocitrate => Glyoxylate. Isocitrate <=> Succinate + Glyoxylate (R00479, EC 4.1.3.1). Catalysed by isocitrate/methylisocitrate lyase: PMYSY11_2381.
(5) Acetyl-CoA + Glyoxylate <=> (S)-Malate. (S)-Malate + CoA <=> Acetyl-CoA + H2O + Glyoxylate (R00472, EC 2.3.3.9). Catalysed by malate synthase: glcB (PMYSY11_3878), glcB (PMYSY11_4369).
(6) (S)-Malate <=> Oxaloacetate. Reaction R00342.

[Further reactions]
- Acetyl-CoA => Acetoacetyl-CoA. 2 Acetyl-CoA <=> CoA + Acetoacetyl-CoA (R00238, EC 2.3.1.9). Catalysed by acetyl-CoA C-acetyltransferase: thlA (PMYSY11_0837), yqeF (PMYSY11_2209), atoB (PMYSY11_2254), PMYSY11_2646, yqeF (PMYSY11_3653).
- (R)-3-Hydroxybutanoyl-CoA => Crotonoyl-CoA. (R)-3-Hydroxybutanoyl-CoA <=> Crotonoyl-CoA + H2O (R03027, EC 4.2.1.55). Catalysed by 3-hydroxybutyryl-CoA dehydratase: croR (PMYSY11_1350).
- 2-Phosphoglycolate => Glycolate. 2-Phosphoglycolate + H2O <=> Glycolate + Orthophosphate (R01334, EC 3.1.3.18). Catalysed by phosphoglycolate phosphatase: PMYSY11_0355, gph (PMYSY11_0659), PMYSY11_1989.
- Glycolate + Oxygen <=> Glyoxylate + Hydrogen peroxide (R00475, EC 1.1.3.15). Catalysed by glycolate dehydrogenase FAD-linked subunit: glcD (PMYSY11_4373); glycolate dehydrogenase FAD-binding subunit: glcE (PMYSY11_4372); glycolate dehydrogenase iron-sulfur subunit: glcF (PMYSY11_4371).
- Hydrogen peroxide => Oxygen. 2 Hydrogen peroxide <=> Oxygen + 2 H2O (R00009, EC 1.11.1.6). Catalysed by catalase: katA (PMYSY11_0731), katA (PMYSY11_1682).
- Glycine => L-Serine. 5,10-Methylenetetrahydrofolate + Glycine + H2O <=> Tetrahydrofolate + L-Serine (R00945, EC 2.1.2.1). Catalysed by glycine hydroxymethyltransferase: glyA (PMYSY11_0597), glyA (PMYSY11_0913), glyA (PMYSY11_3906).
- Hydroxypyruvate => D-Glycerate. D-Glycerate + NAD+ <=> Hydroxypyruvate + NADH + H+ (R01388, EC 1.1.1.29, 1.1.1.81). Catalysed by glycerate dehydrogenase: hprA (PMYSY11_0835); glyoxylate/hydroxypyruvate reductase: ghrA (PMYSY11_3776).
- Hydroxypyruvate => D-Glycerate. D-Glycerate + NADP+ <=> Hydroxypyruvate + NADPH + H+ (R01392, EC 1.1.1.79, 1.1.1.81). Catalysed by glyoxylate/hydroxypyruvate reductase: ghrA.
- Glycine => Ammonia. Glycine + Tetrahydrofolate + NAD+ <=> 5,10-Methylenetetrahydrofolate + Ammonia + CO2 + NADH + H+ (R01221, EC 1.4.1.27). Catalysed by glycine cleavage system P protein (glycine dehydrogenase): gcvP (PMYSY11_0915); dihydrolipoyl dehydrogenase: lpd (PMYSY11_1681), lpd (PMYSY11_2463); glycine cleavage system T protein (aminomethyltransferase): PMYSY11_0911, gcvT (PMYSY11_4187).
- Glyoxylate => 2-Hydroxy-3-oxopropanoate. 2 Glyoxylate <=> 2-Hydroxy-3-oxopropanoate + CO2 (R00013, EC 4.1.1.47). Catalysed by tartronate-semialdehyde synthase: gcl (PMYSY11_1958).
- Formate <=> CO2. Formate + NAD+ <=> H+ + CO2 + NADH (R00519, EC 1.17.1.9). Catalysed by formate dehydrogenase major subunit: PMYSY11_0503, PMYSY11_0504; formate dehydrogenase iron-sulfur subunit: fdoH (PMYSY11_0505); formate dehydrogenase subunit gamma: fdnI (PMYSY11_0506).
- Glycolaldehyde <=> Glycolate. Glycolaldehyde + NAD+ + H2O <=> Glycolate + NADH + H+ (R01333, EC 1.2.1.21). Catalysed by lactaldehyde dehydrogenase / glycolaldehyde dehydrogenase: aldA (PMYSY11_1038).
- Glycolate <=> Glyoxylate. Glycolate + NADP+ <=> Glyoxylate + NADPH + H+ (R00465, EC 1.1.1.79). Catalysed by glyoxylate/hydroxypyruvate reductase: ghrA.
- Glycolate => Glyoxylate. Glycolate + Acceptor <=> Glyoxylate + Reduced acceptor (R00476, EC 1.1.99.14). Catalysed by glycolate dehydrogenase FAD-linked subunit: glcD; glycolate dehydrogenase FAD-binding subunit: glcE; glycolate dehydrogenase iron-sulfur subunit: glcF.
- Glycolate <=> Glyoxylate. Glycolate + NAD+ <=> Glyoxylate + NADH + H+ (R00717, EC 1.1.1.29). Catalysed by glycerate dehydrogenase: hprA.
- L-Glutamate => L-Glutamine. ATP + L-Glutamate + Ammonia <=> ADP + Orthophosphate + L-Glutamine (R00253, EC 6.3.1.2). Catalysed by glutamine synthetase: PMYSY11_0211, puuA (PMYSY11_0239), PMYSY11_0241, PMYSY11_2122, PMYSY11_3012, PMYSY11_3627, glnA (PMYSY11_4170), PMYSY11_4446.
- Hydroxypyruvate <=> 2-Hydroxy-3-oxopropanoate (R01394, EC 5.3.1.22). Catalysed by hydroxypyruvate isomerase: PMYSY11_1337, hyi (PMYSY11_1957).
- D-Glycerate <=> 2-Hydroxy-3-oxopropanoate. D-Glycerate + NAD+ <=> 2-Hydroxy-3-oxopropanoate + NADH + H+ (R01745, EC 1.1.1.60). Catalysed by 2-hydroxy-3-oxopropionate reductase: glxR (PMYSY11_1956).
- D-Glycerate <=> 2-Hydroxy-3-oxopropanoate. D-Glycerate + NADP+ <=> 2-Hydroxy-3-oxopropanoate + NADPH + H+ (R01747, EC 1.1.1.60). Catalysed by 2-hydroxy-3-oxopropionate reductase: glxR.
- D-Glycerate => 2-Phospho-D-glycerate. D-Glycerate + ATP <=> 2-Phospho-D-glycerate + ADP (R08572, EC 2.7.1.165). Catalysed by glycerate 2-kinase: glxK (PMYSY11_3056); glycerate 2-kinase: ttuD (PMYSY11_1955).
- Acetate => Acetyl-CoA. ATP + Acetate + CoA <=> AMP + Diphosphate + Acetyl-CoA (R00235, EC 6.2.1.1). Catalysed by acetyl-CoA synthetase: acs (PMYSY11_1945), PMYSY11_2256, acs (PMYSY11_3651).
- 4-Hydroxy-2-oxoglutarate <=> Pyruvate + Glyoxylate (R00470, EC 4.1.3.42). Catalysed by 2-dehydro-3-deoxyphosphogluconate aldolase / (4S)-4-hydroxy-2-oxoglutarate aldolase: eda (PMYSY11_1920).
- N-Formylderivatives => Formate. 10-Formyltetrahydrofolate + H2O <=> Formate + Tetrahydrofolate (R00944, EC 3.5.1.10). Catalysed by formyltetrahydrofolate deformylase: purU (PMYSY11_0897), purU (PMYSY11_3901).

[Modules complete in this genome]
- Glycine cleavage system (M00621)
